Organism: Flavobacterium limnosediminis JC2902. Proteins placed by automatic annotation (unreviewed entries).

Sub-pathway: CoA from (R)-pantothenate
Step 1 of 5: pantothenate kinase (EC 2.7.1.33). Genes: coaX (FLJC2902T_01180, V6SSP7)
  (R)-pantothenate + ATP = (R)-4'-phosphopantothenate + ADP + H(+) [RHEA:16373]
Step 3 of 5: phosphopantothenoylcysteine decarboxylase (EC 4.1.1.36); phosphopantothenate--cysteine ligase (CTP) (EC 6.3.2.5). Genes: coaBC (FLJC2902T_24330, V6SPV5)
  N-[(R)-4-phosphopantothenoyl]-L-cysteine + H(+) = (R)-4'-phosphopantetheine + CO2 [RHEA:16793]
  (R)-4'-phosphopantothenate + L-cysteine + CTP = N-[(R)-4-phosphopantothenoyl]-L-cysteine + CMP + diphosphate + H(+) [RHEA:19397]
Step 4 of 5: pantetheine-phosphate adenylyltransferase (EC 2.7.7.3). Genes: coaD (FLJC2902T_19300, V6SLV8)
  (R)-4'-phosphopantetheine + ATP + H(+) = 3'-dephospho-CoA + diphosphate [RHEA:19801]
Step 5 of 5: dephospho-CoA kinase (EC 2.7.1.24). Genes: coaE (FLJC2902T_24420, V6SID8)
  3'-dephospho-CoA + ATP = ADP + CoA + H(+) [RHEA:18245]

Pathway: coenzyme A biosynthesis (cofactor biosynthesis) in Flavobacterium limnosediminis JC2902.
